NADP biosynthesis

Organism: Fragaria vesca subsp. Vesca
Source: Fvesca_vescaCyc enzyme list, placed on PMN pathways by enzyme name (computationally predicted pathway/genome database)

Reactions in order:
1. NAD+ + ATP => H+ + NADP+ + ADP (EC 2.7.1, 2.7.1.23; NAD-KIN-RXN)
   enzyme: NAD kinase, encoded by FvH4_2g27820, FvH4_3g17730, FvH4_3g28510

Genes (3): FvH4_2g27820, FvH4_3g17730, FvH4_3g28510

Identifier: PWY-8148
Pathway class: NAD Metabolism
Linked pathways: NAD+ -> NAD Biosynthesis
Evidence in the reference record: experimental
